Ribosome - Malaciobacter molluscorum
KEGG pathway amol03010
Organism: Malaciobacter molluscorum (Prokaryotes > Bacteria > Campylobacterota > Malaciobacter)
Genes are placed on KEGG's reference pathway by orthology. The organism may not use every step.
Class: Genetic Information Processing > Translation

Genes:
* AMOL_0155: 16S ribosomal RNA [K01977]
* AMOL_0188: 16S ribosomal RNA [K01977]
* AMOL_0237: 16S ribosomal RNA [K01977]
* AMOL_2005: 16S ribosomal RNA [K01977]
* AMOL_2340: 16S ribosomal RNA [K01977]
* AMOL_2717: 16S ribosomal RNA [K01977]
* AMOL_0156: 23S ribosomal RNA [K01980]
* AMOL_0189: 23S ribosomal RNA [K01980]
* AMOL_0238: 23S ribosomal RNA [K01980]
* AMOL_2002: 23S ribosomal RNA [K01980]
* AMOL_2337: 23S ribosomal RNA [K01980]
* AMOL_2714: 23S ribosomal RNA [K01980]
* AMOL_0157: 5S ribosomal RNA [K01985]
* AMOL_0190: 5S ribosomal RNA [K01985]
* AMOL_0239: 5S ribosomal RNA [K01985]
* AMOL_2001: 5S ribosomal RNA [K01985]
* AMOL_2336: 5S ribosomal RNA [K01985]
* AMOL_2713: 5S ribosomal RNA [K01985]
* rpsA (AMOL_0325): 30S ribosomal protein S1 [K02945]
* rpsB (AMOL_0575): 30S ribosomal protein S2 [K02967]
* rpsC (AMOL_0841): 30S ribosomal protein S3 [K02982]
* rpsD (AMOL_1145): 30S ribosomal protein S4 [K02986]
* rpsE (AMOL_0852): 30S ribosomal protein S5 [K02988]
* rpsF (AMOL_2458): 30S ribosomal protein S6 [K02990]
* rpsG (AMOL_2222): 30S ribosomal protein S7 [K02992]
* rpsH (AMOL_0849): 30S ribosomal protein S8 [K02994]
* rpsI (AMOL_0197): 30S ribosomal protein S9 [K02996]
* rpsJ (AMOL_0834): 30S ribosomal protein S10 [K02946]
* rpsK (AMOL_1144): 30S ribosomal protein S11 [K02948]
* rpsL (AMOL_2223): 30S ribosomal protein S12 [K02950]
* rpsM (AMOL_1143): 30S ribosomal protein S13 [K02952]
* rpsN (AMOL_0848): 30S ribosomal protein S14 [K02954]
* rpsO (AMOL_0417): 30S ribosomal protein S15 [K02956]
* rpsP (AMOL_2206): 30S ribosomal protein S16 [K02959]
* rpsQ (AMOL_0844): 30S ribosomal protein S17 [K02961]
* rpsR (AMOL_2456): 30S ribosomal protein S18 [K02963]
* rpsS (AMOL_0839): 30S ribosomal protein S19 [K02965]
* rpsT (AMOL_0206): 30S ribosomal protein S20 [K02968]
* rpsU (AMOL_2703): 30S ribosomal protein S21 [K02970]
* rplA (AMOL_2309): 50S ribosomal protein L1 [K02863]
* rplB (AMOL_0838): 50S ribosomal protein L2 [K02886]
* rplC (AMOL_0835): 50S ribosomal protein L3 [K02906]
* rplD (AMOL_0836): 50S ribosomal protein L4 [K02926]
* rplE (AMOL_0847): 50S ribosomal protein L5 [K02931]
* rplF (AMOL_0850): 50S ribosomal protein L6 [K02933]
* rplI (AMOL_1684): 50S ribosomal protein L9 [K02939]
* rplJ (AMOL_2308): 50S ribosomal protein L10 [K02864]
* rplK (AMOL_2310): 50S ribosomal protein L11 [K02867]
* rplL (AMOL_2307): 50S ribosomal protein L7/L12 [K02935]
* rplM (AMOL_0198): 50S ribosomal protein L13 [K02871]
* rplN (AMOL_0845): 50S ribosomal protein L14 [K02874]
* rplO (AMOL_0853): 50S ribosomal protein L15 [K02876]
* rplP (AMOL_0842): 50S ribosomal protein L16 [K02878]
* rplQ (AMOL_1147): 50S ribosomal protein L17 [K02879]
* rplR (AMOL_0851): 50S ribosomal protein L18 [K02881]
* rplS (AMOL_0354): 50S ribosomal protein L19 [K02884]
* rplT (AMOL_0211): 50S ribosomal protein L20 [K02887]
* rplU (AMOL_2029): 50S ribosomal protein L21 [K02888]
* rplV (AMOL_0840): 50S ribosomal protein L22 [K02890]
* rplW (AMOL_0837): 50S ribosomal protein L23 [K02892]
* rplX (AMOL_0846): 50S ribosomal protein L24 [K02895]
* rplY (AMOL_0744): 50S ribosomal protein L25 [K02897]
* rpmA (AMOL_2028): 50S ribosomal protein L27 [K02899]
* rpmB (AMOL_1932): 50S ribosomal protein L28 [K02902]
* rpmC (AMOL_0843): 50S ribosomal protein L29 [K02904]
* rpmE (AMOL_0094): 50S ribosomal protein L31 [K02909]
* rpmF (AMOL_2420): 50S ribosomal protein L32 [K02911]
* rpmG (AMOL_2314): 50S ribosomal protein L33 [K02913]
* rpmH (AMOL_2046): 50S ribosomal protein L34 [K02914]
* rpmI (AMOL_0212): 50S ribosomal protein L35 [K02916]
* rpmJ (AMOL_1142): 50S ribosomal protein L36 [K02919]
